Target: PHF21A
Organism: Homo sapiens
Evidence: text mining, prediction, high-throughput screens or automatic expansion of pathway diagrams; not curated as such by hand
Identifier: Q96BD5
Protein name: PHD finger protein 21A

Text-mined or predicted regulation:
MBD2 (Methyl-CpG-binding domain protein 2) induces transcription of PHF21A [ExTRI; PMID 22770980]
Transcription factors without a cited paper, each regulates transcription of PHF21A: ATF2, CEBPD, CREM, FOXK2, GATA1, GATA6, GTF2B, HBP1, HIF1A, MAFB, MAZ, MEIS2, NANOG, NFE2L2, PKNOX1, POU2F1, POU4F2, POU5F1, SOX2, SOX6, SP4, STAT5A, TBP, YY1, ZNF143, ZNF197, ZNF24, ZNF740 [ReMap, DoRothEA confidence D]; ATF7, FOXP1, HMBOX1 [ARACNe-GTEx, ReMap, DoRothEA confidence C]; CEBPA, CTCF, E2F4, ESR1, ETS1, FOS, FOXA1, GATA3, HNF4A, PRDM14, SPI1, STAT1, TAL1, TFAP2C, ZNF263 [PAZAR, DoRothEA confidence D]; EGR1 [PAZAR, ReMap, DoRothEA confidence B]; PBX2 [ARACNe-GTEx, HOCOMOCO, ReMap, DoRothEA confidence B]; ZNF384 [HOCOMOCO, ReMap, DoRothEA confidence C]